Organism: Mus musculus (translated from human by orthology)

Regulation collected from pathway and interaction resources:
Colgalt1 (Procollagen galactosyltransferase 1) activates [this gene product] [SIGNOR; PMID 28428430]
Signalling regulators without a cited paper, each inhibits [this gene product]: Nr3c1, Prkab1, Tnf [Wang]
Signalling regulators without a cited paper, each activates [this gene product]: Rxra, Rxrb, Rxrg [Wang]
Cebpa (CCAAT/enhancer-binding protein alpha) induces transcription of [this gene product] [ARACNe-GTEx, ExTRI, GOA, NTNU.Curated, RegNetwork, TRED, DoRothEA confidence D; PMID 15919796, 17090532, 18931025, 19932681]
Tfap2b (Transcription factor AP-2-beta) represses transcription of [this gene product] [ExTRI, SIGNOR, TRRUST, DoRothEA confidence D; PMID 16954217, 19325541, 20097161, 21345437]
Srebf1 (Sterol regulatory element-binding protein 1) induces transcription of [this gene product] [ExTRI, NTNU.Curated; PMID 15037635, 18669923, 19932681]
Atf3 (Cyclic AMP-dependent transcription factor ATF-3) represses transcription of [this gene product] [ExTRI, GOA; PMID 16644691, 19932681]
Creb1 (Cyclic AMP-responsive element-binding protein 1) induces transcription of [this gene product] [ExTRI, NTNU.Curated; PMID 19932681, 23568554]
Hif1a (Hypoxia-inducible factor 1-alpha) induces transcription of [this gene product] [ExTRI, GEREDB, TFe, DoRothEA confidence A; PMID 18287886, 23255598]
Nr5a2 induces transcription of [this gene product] [ExTRI, NTNU.Curated; PMID 12829629, 16803864]
Ppara (Peroxisome proliferator-activated receptor alpha) induces transcription of [this gene product] [ExTRI, NTNU.Curated; PMID 12829629, 17194889]
Foxo1 (Forkhead box protein O1) induces transcription of [this gene product] [ExTRI, GOA, NTNU.Curated, Pavlidis2021, TFactS; PMID 17090532]
Ncoa1 (Nuclear receptor coactivator 1) induces transcription of [this gene product] [ExTRI, NTNU.Curated; PMID 18584035]
Nfatc4 (Nuclear factor of activated T-cells, cytoplasmic 4) represses transcription of [this gene product] [ExTRI, GOA; PMID 16644691]
Nr0b2 (Nuclear receptor subfamily 0 group B member 2) induces transcription of [this gene product] [ExTRI, NTNU.Curated; PMID 16803864]
Sp1 induces transcription of [this gene product] [ExTRI, RegNetwork, TRED, TRRUST, DoRothEA confidence A; PMID 12378384]
Binding partners, no direction known: [this gene product] [BioGRID, HINT; PMID 12021245, 19855092, 31915248]; Sgta [HINT, HuRI, IntAct; PMID 25910212, 31515488, 32296183]; Syne4 [HINT, HuRI, IntAct; PMID 25910212, 32296183]

Target: Adipoq
Identifier: Q60994
Protein name: Adiponectin